Sulfur metabolism - Oryzias latipes (Japanese medaka)
KEGG pathway ola00920
Organism: Oryzias latipes (Japanese medaka) (Eukaryotes > Animals > Fishes > other Teleostei)
Derived from the reference map by orthology, which does not show that the pathway is active here.
Class: Metabolism > Energy metabolism

Sulfur is an essential element for life and the metabolism of organic sulfur compounds plays an important role in the global sulfur cycle. Sulfur occurs in various oxidation states ranging from +6 in sulfate to -2 in sulfide (H2S). Sulfate reduction can occur in both an energy consuming assimilatory pathway and an energy producing dissimilatory pathway. The assimilatory pathway, which is found in a wide range of organisms, produces reduced sulfur compounds for the biosynthesis of S-containing amino acids and does not lead to direct excretion of sulfide. In the dissimilatory pathway, which is restricted to obligatory anaerobic bacterial and archaeal lineages, sulfate (or sulfur) is the terminal electron acceptor of the respiratory chain producing large quantities of inorganic sulfide. Both pathways start from the activation of sulfate by reaction with ATP to form adenylyl sulfate (APS). In the assimilatory pathway APS is converted to 3'-phosphoadenylyl sulfate (PAPS) and then reduced to sulfite, and sulfite is further reduced to sulfide by the assimilatory sulfite reductase. In the dissimilatory pathway APS is directly reduced to sulfite, and sulfite is further reduced to sulfide by the dissimilatory sulfite reductase. The capacity for oxidation of sulfur is quite widespread among bacteria and archaea, comprising phototrophs and chemolithoautotrophs. The SOX (sulfur-oxidation) system is a well-known sulfur oxidation pathway and is found in both photosynthetic and non-photosynthetic sulfur-oxidizing bacteria. Green sulfur bacteria and purple sulfur bacteria carry out anoxygenic photosynthesis with reduced sulfur compounds such as sulfide and elemental sulfur, as well as thiosulfate (in some species with the SOX system), as the electron donor for photoautotrophic growth. In some chemolithoautotrophic sulfur oxidizers (such as Thiobacillus denitrificans), it has been suggested that dissimilatory sulfur reduction enzymes operate in the reverse direction, forming a sulfur oxidation pathway from sulfite to APS and then to sulfate.

## Reactions
Sulfate <=> Adenylyl sulfate. ATP + Sulfate <=> Diphosphate + Adenylyl sulfate (R00529, EC 2.7.7.4). Catalysed by 3'-phosphoadenosine 5'-phosphosulfate synthase: papss1 (101166444), 101171603.
Adenylyl sulfate => 3'-Phosphoadenylyl sulfate. ATP + Adenylyl sulfate <=> ADP + 3'-Phosphoadenylyl sulfate (R00509, EC 2.7.1.25). Catalysed by 3'-phosphoadenosine 5'-phosphosulfate synthase: papss1, 101171603.
3'-Phosphoadenylyl sulfate => Adenylyl sulfate. 3'-Phosphoadenylyl sulfate + H2O <=> Adenylyl sulfate + Orthophosphate (R00508, EC 3.1.3.7). Catalysed by 3'(2'), 5'-bisphosphate nucleotidase: bpnt1 (101161770); Golgi-resident PAP phosphatase: bpnt2 (101174377).
Sulfite => Sulfate. Sulfite + Oxygen + H2O <=> Sulfate + Hydrogen peroxide (R00533, EC 1.8.3.1). Catalysed by sulfite oxidase: suox (101162594).
Hydrogen sulfide => S-Sulfanylglutathione. Hydrogen sulfide + Glutathione + Quinone <=> S-Sulfanylglutathione + Hydroquinone (R11929, EC 1.8.5.8). Catalysed by eukaryotic sulfide quinone oxidoreductase: sqor (101171573).
S-Sulfanylglutathione => Sulfite. S-Sulfanylglutathione + Oxygen + H2O <=> Glutathione + Sulfite (R08678, EC 1.13.11.18). Catalysed by sulfur dioxygenase: ethe1 (101159221).
Methanethiol => Hydrogen sulfide. Methanethiol + Oxygen + H2O <=> Hydrogen sulfide + Formaldehyde + Hydrogen peroxide (R01851, EC 1.8.3.4). Catalysed by methanethiol oxidase: selenbp1 (101167941).
Thiosulfate => Sulfite. Thiosulfate + Cyanide ion <=> Sulfite + Thiocyanate (R01931, EC 2.8.1.1). Catalysed by thiosulfate/3-mercaptopyruvate sulfurtransferase: 101173123, mpst (101169459).

## Compounds on the reference map, across all species
Acetate; Succinate; 3'-Phosphoadenylyl sulfate; Adenosine 3',5'-bisphosphate; Sulfate; L-Serine; Acetaldehyde; Sulfur; Sulfite; L-Cysteine; L-Homocysteine; Adenylyl sulfate; Taurine; L-Homoserine; Hydrogen sulfide; Thiosulfate; Methanethiol; Dimethyl sulfide; O-Acetyl-L-serine; O-Succinyl-L-homoserine; Trithionate; Tetrathionate; 2-(Methylthio)ethanesulfonate; S,S-Dimethyl-beta-propiothetin; 3-(Methylthio)propanoate; Dimethyl sulfone; Dimethyl sulfoxide; Methanesulfonic acid; Alkanesulfonate; S-Sulfanylglutathione; Polysulfide; 3-(Methylthio)propanoyl-CoA; 3-(Methylthio)acryloyl-CoA; Protein-trisulfide

## Related pathways
Glycine, serine and threonine metabolism; Cysteine and methionine metabolism
